A KEGG organism pathway
Organism: Streptomyces nitrosporeus (Prokaryotes > Bacteria > Actinomycetota > Streptomyces)
Derived from the reference map by orthology, which does not show that the pathway is active here.

## Reactions
* UDP-N-acetyl-alpha-D-glucosamine => UDP-N-acetyl-3-(1-carboxyvinyl)-D-glucosamine. Phosphoenolpyruvate + UDP-N-acetyl-alpha-D-glucosamine <=> UDP-N-acetyl-3-(1-carboxyvinyl)-D-glucosamine + Orthophosphate (R00660, EC 2.5.1.7). Catalysed by UDP-N-acetylglucosamine 1-carboxyvinyltransferase: CP967_06010, murA (CP967_21520).
* UDP-N-acetyl-3-(1-carboxyvinyl)-D-glucosamine => UDP-N-acetylmuramate. UDP-N-acetylmuramate + NAD+ <=> UDP-N-acetyl-3-(1-carboxyvinyl)-D-glucosamine + NADH + H+ (R03191, EC 1.3.1.98). Catalysed by UDP-N-acetylmuramate dehydrogenase: CP967_13675.
* UDP-N-acetylmuramate => UDP-N-acetylmuramoyl-L-alanine. ATP + UDP-N-acetylmuramate + L-Alanine <=> ADP + Orthophosphate + UDP-N-acetylmuramoyl-L-alanine (R03193, EC 6.3.2.8). Catalysed by UDP-N-acetylmuramate--alanine ligase: CP967_05690.
* UDP-N-acetylmuramoyl-L-alanine => UDP-N-acetylmuramoyl-L-alanyl-D-glutamate. ATP + UDP-N-acetylmuramoyl-L-alanine + D-Glutamate <=> ADP + Orthophosphate + UDP-N-acetylmuramoyl-L-alanyl-D-glutamate (R02783, EC 6.3.2.9). Catalysed by UDP-N-acetylmuramoylalanine--D-glutamate ligase: CP967_25630.
* UDP-N-acetylmuramoyl-L-alanyl-gamma-D-glutamyl-L-lysine + D-Alanyl-D-alanine => UDPMurNAc(oyl-L-Ala-D-gamma-Glu-L-Lys-D-Ala-D-Ala). ATP + UDP-N-acetylmuramoyl-L-alanyl-gamma-D-glutamyl-L-lysine + D-Alanyl-D-alanine <=> ADP + Orthophosphate + UDPMurNAc(oyl-L-Ala-D-gamma-Glu-L-Lys-D-Ala-D-Ala) (R04573, EC 6.3.2.10). Catalysed by UDP-N-acetylmuramoyl-tripeptide--D-alanyl-D-alanine ligase: CP967_25620.
* UDPMurNAc(oyl-L-Ala-D-gamma-Glu-L-Lys-D-Ala-D-Ala) + di-trans,poly-cis-Undecaprenyl phosphate => MurAc(oyl-L-Ala-D-gamma-Glu-L-Lys-D-Ala-D-Ala)-diphospho-undecaprenol. UDPMurNAc(oyl-L-Ala-D-gamma-Glu-L-Lys-D-Ala-D-Ala) + di-trans,poly-cis-Undecaprenyl phosphate <=> UMP + MurAc(oyl-L-Ala-D-gamma-Glu-L-Lys-D-Ala-D-Ala)-diphospho-undecaprenol (R05629, EC 2.7.8.13). Catalysed by phospho-N-acetylmuramoyl-pentapeptide-transferase: CP967_25625.
* MurAc(oyl-L-Ala-D-gamma-Glu-L-Lys-D-Ala-D-Ala)-diphospho-undecaprenol => Undecaprenyl-diphospho-N-acetylmuramoyl-(N-acetylglucosamine)-L-alanyl-gamma-D-glutamyl-L-lysyl-D-alanyl-D-alanine. MurAc(oyl-L-Ala-D-gamma-Glu-L-Lys-D-Ala-D-Ala)-diphospho-undecaprenol + UDP-N-acetyl-alpha-D-glucosamine <=> Undecaprenyl-diphospho-N-acetylmuramoyl-(N-acetylglucosamine)-L-alanyl-gamma-D-glutamyl-L-lysyl-D-alanyl-D-alanine + UDP (R05662, EC 2.4.1.227). Catalysed by UDP-N-acetylglucosamine--N-acetylmuramyl-(pentapeptide) pyrophosphoryl-undecaprenol N-acetylglucosamine transferase: murG (CP967_25640).
* Undecaprenyl-diphospho-N-acetylmuramoyl-(N-acetylglucosamine)-L-alanyl-gamma-D-glutamyl-L-lysyl-D-alanyl-D-alanine => Undecaprenyl-diphospho-N-acetylmuramoyl-(N-acetylglucosamine)-L-alanyl-D-isoglutaminyl-L-lysyl-D-alanyl-D-alanine. ATP + Undecaprenyl-diphospho-N-acetylmuramoyl-(N-acetylglucosamine)-L-alanyl-gamma-D-glutamyl-L-lysyl-D-alanyl-D-alanine + Ammonia <=> ADP + Orthophosphate + Undecaprenyl-diphospho-N-acetylmuramoyl-(N-acetylglucosamine)-L-alanyl-D-isoglutaminyl-L-lysyl-D-alanyl-D-alanine (R05030, EC 6.3.5.13). Catalysed by lipid II isoglutaminyl synthase (glutamine-hydrolysing): CP967_30415; lipid II isoglutaminyl synthase (glutamine-hydrolysing): CP967_30420.
* UDP-N-acetylmuramoyl-L-alanyl-D-glutamate => UDP-N-acetylmuramoyl-L-alanyl-gamma-D-glutamyl-meso-2,6-diaminopimelate. ATP + UDP-N-acetylmuramoyl-L-alanyl-D-glutamate + meso-2,6-Diaminoheptanedioate <=> ADP + Orthophosphate + UDP-N-acetylmuramoyl-L-alanyl-gamma-D-glutamyl-meso-2,6-diaminopimelate (R02788, EC 6.3.2.13). Catalysed by UDP-N-acetylmuramoyl-L-alanyl-D-glutamate--2,6-diaminopimelate ligase: CP967_25615.
* UDP-N-acetylmuramoyl-L-alanyl-gamma-D-glutamyl-meso-2,6-diaminopimelate + D-Alanyl-D-alanine => UDP-N-acetylmuramoyl-L-alanyl-D-glutamyl-6-carboxy-L-lysyl-D-alanyl-D-alanine. ATP + UDP-N-acetylmuramoyl-L-alanyl-gamma-D-glutamyl-meso-2,6-diaminopimelate + D-Alanyl-D-alanine <=> ADP + Orthophosphate + UDP-N-acetylmuramoyl-L-alanyl-D-glutamyl-6-carboxy-L-lysyl-D-alanyl-D-alanine (R04617, EC 6.3.2.10). Catalysed by UDP-N-acetylmuramoyl-tripeptide--D-alanyl-D-alanine ligase: CP967_25620.
* UDP-N-acetylmuramoyl-L-alanyl-D-glutamyl-6-carboxy-L-lysyl-D-alanyl-D-alanine + di-trans,poly-cis-Undecaprenyl phosphate => Undecaprenyl-diphospho-N-acetylmuramoyl-L-alanyl-D-glutamyl-meso-2,6-diaminopimeloyl-D-alanyl-D-alanine. UDP-N-acetylmuramoyl-L-alanyl-D-glutamyl-6-carboxy-L-lysyl-D-alanyl-D-alanine + di-trans,poly-cis-Undecaprenyl phosphate <=> UMP + Undecaprenyl-diphospho-N-acetylmuramoyl-L-alanyl-D-glutamyl-meso-2,6-diaminopimeloyl-D-alanyl-D-alanine (R05630, EC 2.7.8.13). Catalysed by phospho-N-acetylmuramoyl-pentapeptide-transferase: CP967_25625.
* Undecaprenyl-diphospho-N-acetylmuramoyl-L-alanyl-D-glutamyl-meso-2,6-diaminopimeloyl-D-alanyl-D-alanine => Undecaprenyl-diphospho-N-acetylmuramoyl-(N-acetylglucosamine)-L-alanyl-D-glutamyl-meso-2,6-diaminopimeloyl-D-alanyl-D-alanine. Undecaprenyl-diphospho-N-acetylmuramoyl-L-alanyl-D-glutamyl-meso-2,6-diaminopimeloyl-D-alanyl-D-alanine + UDP-N-acetyl-alpha-D-glucosamine <=> Undecaprenyl-diphospho-N-acetylmuramoyl-(N-acetylglucosamine)-L-alanyl-D-glutamyl-meso-2,6-diaminopimeloyl-D-alanyl-D-alanine + UDP (R05032, EC 2.4.1.227). Catalysed by UDP-N-acetylglucosamine--N-acetylmuramyl-(pentapeptide) pyrophosphoryl-undecaprenol N-acetylglucosamine transferase: murG.
* UDP-N-acetyl-3-(1-carboxyvinyl)-D-glucosamine => UDP-N-acetylmuramate. UDP-N-acetylmuramate + NADP+ <=> UDP-N-acetyl-3-(1-carboxyvinyl)-D-glucosamine + NADPH + H+ (R03192, EC 1.3.1.98). Catalysed by UDP-N-acetylmuramate dehydrogenase: CP967_13675.
* D-Alanine <=> D-Alanyl-D-alanine. ATP + 2 D-Alanine <=> ADP + Orthophosphate + D-Alanyl-D-alanine (R01150, EC 6.3.2.4). Catalysed by D-alanine-D-alanine ligase: CP967_08955.
* trans,trans-Farnesyl diphosphate => di-trans,poly-cis-Undecaprenyl diphosphate. trans,trans-Farnesyl diphosphate + 8 Isopentenyl diphosphate <=> di-trans,poly-cis-Undecaprenyl diphosphate + 8 Diphosphate (R06447, EC 2.5.1.31). Catalysed by undecaprenyl diphosphate synthase: uppS (CP967_00975), CP967_23600.
* di-trans,poly-cis-Undecaprenyl diphosphate => di-trans,poly-cis-Undecaprenyl phosphate. di-trans,poly-cis-Undecaprenyl diphosphate + H2O <=> di-trans,poly-cis-Undecaprenyl phosphate + Orthophosphate (R05627, EC 3.6.1.27). Catalysed by undecaprenyl-diphosphatase: CP967_30080; undecaprenyl-diphosphatase: CP967_15805.

## Other genes on the map
* CP967_11660: penicillin-binding protein [K05366; EC 2.4.99.28, 3.4.16.4]
* mrdA (CP967_23220): penicillin-binding protein 2 [K05515; EC 3.4.16.4]
* CP967_25610: penicillin-binding protein 2 [K03587; EC 3.4.16.4]
* CP967_26910: penicillin-binding protein 2 [K05364]
* CP967_10450: penicillin-binding protein 2 [K05364]
* CP967_17175: penicillin-binding protein 2 [K05364]
* CP967_19865: penicillin-binding protein 2 [K05364]
* CP967_12770: DUF5136 domain-containing protein [K07258; EC 3.4.16.4]
* CP967_17435: D-alanyl-D-alanine carboxypeptidase [K07258; EC 3.4.16.4]
* CP967_19995: D-alanyl-D-alanine carboxypeptidase [K07258; EC 3.4.16.4]
* dacB (CP967_18960): D-alanyl-D-alanine carboxypeptidase/D-alanyl-D-alanine-endopeptidase [K07259; EC 3.4.16.4, 3.4.21.-]

The pathway described above: Peptidoglycan biosynthesis - Streptomyces nitrosporeus
KEGG pathway snk00550
Class: Metabolism > Glycan biosynthesis and metabolism
